Formaldehyde degradation in Xylaria grammica

Class: One-carbon metabolism. Proteins placed by automatic annotation (unreviewed entries).

Sub-pathway: formate from formaldehyde (glutathione route)
Step 1 of 3: S-(hydroxymethyl)glutathione synthase (EC 4.4.1.22). Genes: EKO27_g9670 (A0A439CTE5)
  S-(hydroxymethyl)glutathione = glutathione + formaldehyde [RHEA:22488]
